Organism: Mesobacillus jeotgali SBJS01, genome GCF_014856545.2 (Bacilli); 11 of 16 orthologous groups of one pathway present.

- RsmA, 16S rRNA A1518 and A1519 N6-dimethyltransferase RsmA/KsgA/DIM1 (COG0030; EC 2.1.1.182): FOF60_RS00265 (WP_192473628.1, 292 aa)
  adenosine(1518)/adenosine(1519) in 16S rRNA + 4 S-adenosyl-L-methionine = N(6)-dimethyladenosine(1518)/N(6)-dimethyladenosine(1519) in 16S rRNA + 4 S-adenosyl-L-homocysteine + 4 H(+)
- RsmB, 16S rRNA C967 or C1407 C5-methylase, RsmB/RsmF family (COG0144; EC 2.1.1.176): FOF60_RS08500 (WP_192470299.1, 449 aa)
  cytidine(967) in 16S rRNA + S-adenosyl-L-methionine = 5-methylcytidine(967) in 16S rRNA + S-adenosyl-L-homocysteine + H(+)
- RsmC, 16S rRNA G1207 or 23S rRNA G1835 methylase RsmC/RlmG (COG2813; EC 2.1.1.172;EC 2.1.1.174): FOF60_RS00625 (WP_192472786.1, 200 aa)
  guanosine(1207) in 16S rRNA + S-adenosyl-L-methionine = N(2)-methylguanosine(1207) in 16S rRNA + S-adenosyl-L-homocysteine + H(+); guanosine(1835) in 23S rRNA + S-adenosyl-L-methionine = N(2)-methylguanosine(1835) in 23S rRNA + S-adenosyl-L-homocysteine + H(+)
- RsmD, 16S rRNA G966 N2-methylase RsmD (COG0742; EC 2.1.1.171): FOF60_RS08140 (WP_192470243.1, 190 aa)
  guanosine(966) in 16S rRNA + S-adenosyl-L-methionine = N(2)-methylguanosine(966) in 16S rRNA + S-adenosyl-L-homocysteine + H(+)
- RsmE, 16S rRNA U1498 N3-methylase RsmE (COG1385; EC 2.1.1.193): FOF60_RS17440 (WP_192470837.1, 249 aa)
  uridine(1498) in 16S rRNA + S-adenosyl-L-methionine = N(3)-methyluridine(1498) in 16S rRNA + S-adenosyl-L-homocysteine + H(+)
- RsmG, 16S rRNA G527 N7-methylase RsmG (COG0357; EC 2.1.1.170): FOF60_RS24325 (WP_192472736.1, 238 aa)
  guanosine(527) in 16S rRNA + S-adenosyl-L-methionine = N(7)-methylguanosine(527) in 16S rRNA + S-adenosyl-L-homocysteine
- RmsH, 16S rRNA C1402 N4-methylase RsmH (COG0275; EC 2.1.1.199): FOF60_RS08230 (WP_264647695.1, 307 aa), FOF60_RS19185 (WP_192473433.1, 190 aa)
  cytidine(1402) in 16S rRNA + S-adenosyl-L-methionine = N(4)-methylcytidine(1402) in 16S rRNA + S-adenosyl-L-homocysteine + H(+)
- RsmI, 16S rRNA C1402 (ribose-2'-O) methylase RsmI (COG0313; EC 2.1.1.198): FOF60_RS00235 (WP_192473631.1, 293 aa)
  cytidine(1402) in 16S rRNA + S-adenosyl-L-methionine = 2'-O-methylcytidine(1402) in 16S rRNA + S-adenosyl-L-homocysteine + H(+)
- RimM, 16S rRNA maturation factor RimM (COG0806): FOF60_RS08625 (WP_192470318.1, 172 aa)
- RsuA, 16S rRNA U516 or 23S rRNA U2605 pseudouridylate synthase RsuA (COG1187; EC 5.4.99.19): FOF60_RS04605 (WP_264647691.1, 249 aa), FOF60_RS16325 (WP_192470645.1, 241 aa), FOF60_RS19035 (WP_192472496.1, 238 aa)
  uridine(516) in 16S rRNA = pseudouridine(516) in 16S rRNA
- YbeY, 16S rRNA maturation RNase YbeY (COG0319): FOF60_RS17380 (WP_192470847.1, 156 aa)
Not found in this genome: IMP4 (COG2136), Nop10 (COG2260), Tsr3 (COG2042), GAR1 (COG3277), RlmE (COG0293)

Pathway or system: 16S rRNA modification.
